Gluconeogenesis in Mycobacterium tuberculosis CDC1551

Class: Carbohydrate biosynthesis. Proteins placed by automatic annotation (unreviewed entries).

Member: pyruvate carboxylase (EC 6.4.1.1). Genes: pca (MT3045, P95127)
  hydrogencarbonate + pyruvate + ATP = oxaloacetate + ADP + phosphate + H(+) [RHEA:20844]
